Pathway: Mismatch repair - Clostridium acetobutylicum EA 2018
KEGG pathway cay03430
Organism: Clostridium acetobutylicum EA 2018 (Prokaryotes > Bacteria > Clostridia > Clostridium)
The steps and any description are KEGG's general ones. This genome's genes are matched to them by orthology.
Class: Genetic Information Processing > Replication and repair

[Genes]
* mutS (CEA_G1850): DNA mismatch repair protein [K03555]
* mutS1 (CEA_G2354): recombination and DNA strand exchange inhibitor protein [K07456]
* muts (CEA_P0098): DNA mismatch repair protein [K07456]
* mutL (CEA_G1849): DNA mismatch repair protein [K03572]
* CEA_G0616: Superfamily I DNA and RNA helicase [K03657; EC 5.6.2.4]
* CEA_G1014: Superfamily I DNA helicase (rep-like helicase) [K03657; EC 5.6.2.4]
* CEA_G1038: Superfamily I DNA helicase [K03657; EC 5.6.2.4]
* CEA_G2683: ATP-dependent superfamily I DNA helicase, PCRA [K03657; EC 5.6.2.4]
* xseA (CEA_G2096): exodeoxyribonuclease VII large subunit [K03601; EC 3.1.11.6]
* xseB (CEA_G2095): exodeoxyribonuclease VII small subunit [K03602; EC 3.1.11.6]
* CEA_G1210: Single-stranded-DNA-specific exonuclease [K07462; EC 3.1.-.-]
* recJ (CEA_G2246): SsDNA Exonuclease, RecJ [K07462; EC 3.1.-.-]
* ssb (CEA_G0957): Single-stranded DNA-binding protein [K03111]
* CEA_G1934: Phage related SSB-like protein [K03111]
* CEA_G3730: Single strand DNA binding protein, SSB [K03111]
* CEA_G0527: DNA polymerase III DnaE [K02337; EC 2.7.7.7]
* dnaE (CEA_G1235): DNA Polymerase III Alpha chain (dnaE) [K02337; EC 2.7.7.7]
* polC (CEA_G3446): DNA polymerase III (alpha subunit) [K03763; EC 2.7.7.7]
* dnaN (CEA_G0002): DNA polymerase III subunit beta [K02338; EC 2.7.7.7]
* dnaX (CEA_G0126): DNA polymerase III subunits gamma and tau [K02343; EC 2.7.7.7]
* holA (CEA_G1286): DNA polymerase III subunit delta [K02340; EC 2.7.7.7]
* CEA_G0309: DNA polymerase III subunit delta [K02341; EC 2.7.7.7]
* CEA_G0749: DNA polymerase III subunit epsilon [K02342; EC 2.7.7.7]
* CEA_G1207: NAD-dependent DNA ligase LigA [K01972; EC 6.5.1.2]
* CEA_G2682: NAD-dependent DNA ligase LigA [K01972; EC 6.5.1.2]
* CEA_G3361: Site-specific DNA methylase dam [K06223; EC 2.1.1.72]
